EMBL GEMs Phormidium tenue NIES 30: Glutathione metabolism
Organism: Phormidium tenue NIES 30
3 reactions and 3 genes.
The model file names no subsystems; reactions are grouped by the subsystem or pathway that their identifiers have in BiGG, VMH, KEGG or MetaCyc, so a group may be only a fragment of its pathway.

- 2 Reduced glutathione + Hydrogen peroxide => Oxidized glutathione + 2 H2O in the cytosol. Glutathione peridoxase (EC 1.11.1.9), encoded by WP_073606594.1.
- Reduced glutathione + H2O => Cys-Gly + L-Glutamate in the cytosol. Glutathione hydralase (periplasmic) (EC 3.4.19, 3.4.19.13), encoded by WP_073606414.1.
- ATP + 2 H2O + 5-Oxoproline => ADP + L-Glutamate + H+ + Phosphate in the cytosol. 5-Oxoproline amidohydrolase (ATP-hydrolysing) (ir) (EC 3.5.2.9), encoded by WP_073609322.1.

Genes: WP_073606594.1, WP_073606414.1, WP_073609322.1